Organism: Petunia axillaris
Source: MapMan bin assignment (PLAZA 5.0)

Genes assigned to this bin (3):
- Peaxi162Scf00192g00617
- Peaxi162Scf00332g00617
- Peaxi162Scf00942g00131

MapMan bin: Protein modification > phosphorylation > TKL protein kinase superfamily > receptor-like protein kinase (RLCK-XV)
Identifier: 18.4.1.44
Parent bin: Protein modification > phosphorylation > TKL protein kinase superfamily
